Pyrimidine synthesis in Clostridium sporosphaeroides DSM 1294
Subsystem of AGORA2 Clostridium sporosphaeroides DSM 1294, a genome-scale metabolic model of Clostridium sporosphaeroides DSM 1294, version 2.01. It holds 11 reactions and 17 genes.

1. Carbamoyl-Phosphate Synthase (Glutamine-Hydrolysing) (CBPS), EC 6.3.5.5
   2 ATP + L-glutamine + H2O + Bicarbonate -> 2 ADP + Carbamoyl phosphate + L-glutamate + 2 H+ + phosphate  (cytosol)
   Genes: 1121334.3.708_1.peg or 1121334.3.709_4.peg

2. aspartate carbamoyltransferase (ASPCT), EC 2.1.3.2
   L-aspartate + Carbamoyl phosphate -> N-Carbamoyl-L-aspartate + H+ + phosphate  (cytosol)
   Genes: 1121334.3.1201_5.peg

3. Dihydroorotase (DHORTS), EC 3.5.2.3
   (S)-dihydroorotate + H2O <-> N-Carbamoyl-L-aspartate + H+  (cytosol)
   Genes: 1121334.3.2473_6.peg

4. CTP Synthase (Glutamine) (CTPS2), EC 6.3.4.2
   ATP + L-glutamine + H2O + UTP -> ADP + CTP + L-glutamate + 2 H+ + phosphate  (cytosol)
   Genes: 1121334.3.1676_19.peg

5. Fumarate dependent DHORD (DHORDfum), EC 1.3.98.1
   (S)-dihydroorotate + Fumarate -> Orotate + Succinate  (cytosol)
   Genes: 1121334.3.2475_8.peg or 1121334.3.2476_9.peg

6. Orotidine-5-phosphate pyrophosphate phosphoribosyltransferase (OROTPT), EC 2.4.2.10
   Orotate + 5-Phospho-alpha-D-ribose 1-diphosphate -> Orotidine 5-phosphate + Diphosphate  (cytosol)
   Genes: 1121334.3.2728_13.peg

7. Orotidine-5-Phosphate Decarboxylase (OMPDC), EC 4.1.1.23
   H+ + Orotidine 5-phosphate -> CO2 + UMP  (cytosol)
   Genes: 1121334.3.2474_14.peg

8. Uridine Kinase (ATP:Uridine) (URIK1), EC 2.7.1.213, 2.7.1.48
   ATP + Uridine -> ADP + H+ + UMP  (cytosol)
   Genes: g.29574.CDS.3054

9. uridine kinase (GTP:Uridine) (URIK2), EC 2.7.1.48
   GTP + Uridine -> GDP + H+ + UMP  (cytosol)
   Genes: g.29574.CDS.3054

10. uridine kinase (ITP:Uridine) (URIK3), EC 2.7.1.48
   ITP(3-) + Uridine -> H+ + IDP(3-) + UMP  (cytosol)
   Genes: g.29574.CDS.3054

11. yUMP synthetase (YUMPS), EC 4.2.1.70
   alpha-D-Ribose 5-phosphate + uracil <-> H2O + Pseudouridine 5-phosphate  (cytosol)
   Genes: (g.29574.CDS.918 and g.29574.CDS.2985) or (unknown gene and g.29574.CDS.1770 and unknown gene and (g.29574.CDS.1830 or g.29574.CDS.2141) and g.29574.CDS.2218 and g.29574.CDS.2199)

Genes: 1121334.3.1201_5.peg, 1121334.3.708_1.peg, 1121334.3.709_4.peg, 1121334.3.1676_19.peg, 1121334.3.2475_8.peg, 1121334.3.2476_9.peg, 1121334.3.2473_6.peg, 1121334.3.2474_14.peg, 1121334.3.2728_13.peg, g.29574.CDS.3054, g.29574.CDS.918, g.29574.CDS.2985, g.29574.CDS.1770, g.29574.CDS.1830, g.29574.CDS.2141, g.29574.CDS.2218, g.29574.CDS.2199